Pentose phosphate pathway in Photinus pyralis

Class: Carbohydrate degradation. Proteins placed by automatic annotation (unreviewed entries).

Sub-pathway: D-ribose 5-phosphate from D-ribulose 5-phosphate (non-oxidative stage)
Step 1 of 1: ribose-5-phosphate isomerase (EC 5.3.1.6). Genes: PPYR_06717 (A0A5N4AND2)
  aldehydo-D-ribose 5-phosphate = D-ribulose 5-phosphate [RHEA:14657]

Sub-pathway: D-glyceraldehyde 3-phosphate and beta-D-fructose 6-phosphate from D-ribose 5-phosphate and D-xylulose 5-phosphate (non-oxidative stage)
Step 2 of 3: transaldolase (EC 2.2.1.2). Genes: PPYR_04959 (A0A1Y1KWK7)
  D-sedoheptulose 7-phosphate + D-glyceraldehyde 3-phosphate = D-erythrose 4-phosphate + beta-D-fructose 6-phosphate [RHEA:17053]

Sub-pathway: D-ribulose 5-phosphate from D-glucose 6-phosphate (oxidative stage)
Step 1 of 3: glucose-6-phosphate dehydrogenase (NADP(+)) (EC 1.1.1.49); glucose-6-phosphate dehydrogenase [NAD(P)(+)] (EC 1.1.1.363). Genes: PPYR_05494 (A0A1Y1KAY8), PPYR_00926 (A0A5N4B313)
  D-glucose 6-phosphate + NADP(+) = 6-phospho-D-glucono-1,5-lactone + NADPH + H(+) [RHEA:15841]
Step 2 of 3: 6-phosphogluconolactonase (EC 3.1.1.31). Genes: PPYR_14614 (A0A5N4A5Q4)
  6-phospho-D-glucono-1,5-lactone + H2O = 6-phospho-D-gluconate + H(+) [RHEA:12556]
Step 3 of 3: phosphogluconate dehydrogenase (NADP(+)-dependent, decarboxylating) (EC 1.1.1.44). Genes: PPYR_01815 (A0A1Y1KG08)
  6-phospho-D-gluconate + NADP(+) = D-ribulose 5-phosphate + CO2 + NADPH [RHEA:10116]
